IMP biosynthesis via salvage pathway in Pomacea canaliculata

Class: Purine metabolism. Proteins placed by automatic annotation (unreviewed entries).

Sub-pathway: IMP from AMP
Step 1 of 1: AMP deaminase (EC 3.5.4.6). Genes: C0Q70_12378 (A0A2T7P1C7)
  AMP + H2O + H(+) = IMP + NH4(+) [RHEA:14777]

Sub-pathway: IMP from hypoxanthine
Step 1 of 1: hypoxanthine phosphoribosyltransferase (EC 2.4.2.8). Genes: C0Q70_09377 (A0A2T7P9L6)
  IMP + diphosphate = hypoxanthine + 5-phospho-alpha-D-ribose 1-diphosphate [RHEA:17973]
